MapMan bin: Cell cycle organisation > cytokinesis > preprophase microtubule organization > TON1-TRM-PP2A (TTP) preprophase band formation complex > component TRM
Species: Schrenkiella parvula
Database: MapMan bin assignment (PLAZA 5.0)
Identifier: 13.4.1.2.2
Parent bin: Cell cycle organisation > cytokinesis > preprophase microtubule organization > TON1-TRM-PP2A (TTP) preprophase band formation complex

Genes assigned to this bin (4):
Sp1g16590, Sp3g01250, Sp5g29370, Sp6g28510
